Amino Acid Metabolism in Loktanella pyoseonensis DSM 21424
Subsystem of EMBL GEMs Loktanella pyoseonensis DSM 21424, a genome-scale metabolic model of Loktanella pyoseonensis DSM 21424. It holds 5 reactions and 5 genes.
The model file names no subsystems; reactions are grouped by the subsystem or pathway that their identifiers have in BiGG, VMH, KEGG or MetaCyc, so a group may be only a fragment of its pathway.

- L-Alanine + H2O + NAD+ -> H+ + NADH + Ammonium + Pyruvate in the cytosol. L-alanine dehydrogenase (EC 1.4.1.1), encoded by WP_090114643.1.
- L-Aspartate 4-semialdehyde + H+ + NADPH + Putrescine -> H2O + NADP+ + Carboxyspermidine in the cytosol. Carboxyspermidine dehydrogenase (EC 1.5.1.43), encoded by WP_090114839.1.
- H+ + Carboxyspermidine -> CO2 + Spermidine in the cytosol. Carboxynorspermidine decarboxylase (EC 4.1.1.96), encoded by WP_090114840.1.
- N2-Acetyl-L-ornithine + L-Glutamate <-> N-Acetyl-L-glutamate + Ornithine in the cytosol. Ornithine transacetylase (EC 2.3.1.35), encoded by WP_090109914.1 or WP_090112019.1.
- L-Homoserine + O-Phospho-L-serine -> O-Phospho-L-homoserine + L-Serine in the cytosol. Phosphoserine:homoserine phosphotransferase, no gene assigned.